Methylamine degradation in Puniceibacterium antarcticum

Class: One-carbon metabolism. Proteins placed by automatic annotation (unreviewed entries).

Other members. Genes: P775_15580 (A0A2G8RCD8)
